A KEGG organism pathway
Organism: Dermatophilus congolensis (Prokaryotes > Bacteria > Actinomycetota > Dermatophilus)
The steps and any description are KEGG's general ones. This genome's genes are matched to them by orthology.

Reaction sequence 1:
Step 1: Acetyl-CoA <=> Acetyl phosphate. Acetyl-CoA + Orthophosphate <=> CoA + Acetyl phosphate (R00230, EC 2.3.1.8). Catalysed by phosphate acetyltransferase: pta_1 (SAMEA4475696_0699), pta_3 (SAMEA4475696_1537).
Step 2: Acetyl phosphate <=> Acetate. ATP + Acetate <=> ADP + Acetyl phosphate (R00315, EC 2.7.2.1). Catalysed by acetate kinase: ackA (SAMEA4475696_1538).

Reaction sequence 2 (genes listed for only part of it):
Step 1: Acetyl-CoA => Pyruvate. 2 Reduced ferredoxin + Acetyl-CoA + CO2 + 2 H+ <=> 2 Oxidized ferredoxin + Pyruvate + CoA (R01196, EC 1.2.7.11). Catalysed by 2-oxoglutarate/2-oxoacid ferredoxin oxidoreductase subunit alpha: SAMEA4475696_2114; 2-oxoglutarate/2-oxoacid ferredoxin oxidoreductase subunit beta: SAMEA4475696_2115.
Step 2: Pyruvate => Phosphoenolpyruvate. ATP + Pyruvate + Orthophosphate <=> AMP + Phosphoenolpyruvate + Diphosphate (R00206, EC 2.7.9.1). Catalysed by pyruvate, orthophosphate dikinase: ppdK (SAMEA4475696_0120).
Step 3: Phosphoenolpyruvate => Oxaloacetate. Orthophosphate + Oxaloacetate <=> H2O + Phosphoenolpyruvate + CO2 (R00345, EC 4.1.1.31). Catalysed by phosphoenolpyruvate carboxylase: ppc (SAMEA4475696_1846).
* Alternative to steps 2-3: Pyruvate => Oxaloacetate. ATP + Pyruvate + HCO3- <=> ADP + Orthophosphate + Oxaloacetate (R00344, EC 6.4.1.1). Catalysed by pyruvate carboxylase: cfiB_2 (SAMEA4475696_1034).
Step 4: Oxaloacetate => (S)-Malate. (S)-Malate + NAD+ <=> Oxaloacetate + NADH + H+ (R00342, EC 1.1.1.37). Catalysed by malate dehydrogenase: mdh (SAMEA4475696_0760).
Step 5: (S)-Malate <=> Fumarate. (S)-Malate <=> Fumarate + H2O (R01082, EC 4.2.1.2). Catalysed by fumarate hydratase, class I: fumA (SAMEA4475696_0743); fumarate hydratase, class II: fumC (SAMEA4475696_1754).
Step 6: Fumarate <=> Succinate. Quinone + Succinate <=> Hydroquinone + Fumarate (R02164, EC 1.3.5.1). Catalysed by succinate dehydrogenase flavoprotein subunit: frdA (SAMEA4475696_2213); succinate dehydrogenase iron-sulfur subunit: frdB (SAMEA4475696_2212); succinate dehydrogenase cytochrome b subunit: SAMEA4475696_2214.
Step 7: Succinate => Succinyl-CoA. ATP + Succinate + CoA <=> ADP + Orthophosphate + Succinyl-CoA (R00405, EC 6.2.1.5). Catalysed by succinyl-CoA synthetase alpha subunit: sucD (SAMEA4475696_0750); succinyl-CoA synthetase beta subunit: sucC (SAMEA4475696_0749).
Step 8: Succinyl-CoA => 2-Oxoglutarate. 2 Reduced ferredoxin + Succinyl-CoA + CO2 + 2 H+ <=> 2 Oxidized ferredoxin + 2-Oxoglutarate + CoA (R01197, EC 1.2.7.11, 1.2.7.3). Catalysed by 2-oxoglutarate/2-oxoacid ferredoxin oxidoreductase subunit alpha: SAMEA4475696_2114; 2-oxoglutarate/2-oxoacid ferredoxin oxidoreductase subunit beta: SAMEA4475696_2115.
Step 9: 2-Oxoglutarate => Isocitrate. Isocitrate + NADP+ <=> 2-Oxoglutarate + CO2 + NADPH + H+ (R00267, EC 1.1.1.42). Catalysed by isocitrate dehydrogenase: icd (SAMEA4475696_0762).
Step 10: Isocitrate => cis-Aconitate. Isocitrate <=> cis-Aconitate + H2O (R01900, EC 4.2.1.3). Catalysed by aconitate hydratase A / 2-methylisocitrate dehydratase: acnA (SAMEA4475696_1849).
Step 11: cis-Aconitate => Citrate. Citrate <=> cis-Aconitate + H2O (R01325, EC 4.2.1.3). Catalysed by aconitate hydratase A / 2-methylisocitrate dehydratase: acnA.
Step 12: Citrate => (3S)-Citryl-CoA. Reaction R01322. No gene is listed for this step.
Step 13: (3S)-Citryl-CoA => Oxaloacetate + Acetyl-CoA. Reaction R00354. No gene is listed for this step.

Further reactions:
* (S)-Methylmalonyl-CoA => (R)-Methylmalonyl-CoA. (R)-Methylmalonyl-CoA <=> (S)-Methylmalonyl-CoA (R02765, EC 5.1.99.1). Catalysed by methylmalonyl-CoA/ethylmalonyl-CoA epimerase: gloA (SAMEA4475696_0976).
* (R)-Methylmalonyl-CoA <=> Succinyl-CoA (R00833, EC 5.4.99.2). Catalysed by methylmalonyl-CoA mutase: mutB (SAMEA4475696_0907), mutA (SAMEA4475696_0908).
* 3-Methylfumaryl-CoA => (3S)-Citramalyl-CoA. 3-Methylfumaryl-CoA + H2O <=> (3S)-Citramalyl-CoA (R09282, EC 4.2.1.153). Catalysed by 3-methylfumaryl-CoA hydratase: SAMEA4475696_1392.
* Formate + Tetrahydrofolate => 10-Formyltetrahydrofolate. Tetrahydrofolate + Formate + ATP <=> ADP + Orthophosphate + 10-Formyltetrahydrofolate (R00943, EC 6.3.4.3). Catalysed by formate--tetrahydrofolate ligase: fhs (SAMEA4475696_1220).
* 10-Formyltetrahydrofolate => 5,10-Methenyltetrahydrofolate. 5,10-Methenyltetrahydrofolate + H2O <=> 10-Formyltetrahydrofolate + H+ (R01655, EC 3.5.4.9). Catalysed by methylenetetrahydrofolate dehydrogenase (NADP+) / methenyltetrahydrofolate cyclohydrolase: folD (SAMEA4475696_0757).
* 5,10-Methenyltetrahydrofolate => 5,10-Methylenetetrahydrofolate. 5,10-Methylenetetrahydrofolate + NADP+ <=> 5,10-Methenyltetrahydrofolate + NADPH (R01220, EC 1.5.1.5). Catalysed by methylenetetrahydrofolate dehydrogenase (NADP+) / methenyltetrahydrofolate cyclohydrolase: folD.

Other genes on the map:
* acs (SAMEA4475696_0627): Acetyl-coenzyme

Name of this pathway: Carbon fixation pathways in prokaryotes - Dermatophilus congolensis
KEGG pathway dco00720
Class: Metabolism > Energy metabolism

Modules complete in this genome:
* Phosphate acetyltransferase-acetate kinase pathway, acetyl-CoA => acetate (M00579)
